Paraburkholderia_fungorum_MAG_01_testmultiplegenomes (TheMEMOLab/SalmonMicrobialGenomeAtlas_SMGA): Fatty acid oxidation
Organism: Paraburkholderia fungorum
17 reactions and 9 genes.

- 2-Acyl-sn-glycero-3-phosphoethanolamine (n-C14:1) + ATP + tetradecenoate (n-C14:1) → AMP + phosphatidylethanolamine (ditetradec-7-enoyl, n-C14:1) + Diphosphate in the cytosol. 2-acyl-glycerophospho-ethanolamine acyltransferase (n-C14:1), encoded by Paraburkholderia_fungorum_MAG_01__testmultiplegenomes.RAST.CDS.158.
- 2-Acyl-sn-glycero-3-phosphoethanolamine (n-C16:0) + ATP + Hexadecanoate (n-C16:0) → AMP + phosphatidylethanolamine (dihexadecanoyl, n-C16:0) + Diphosphate in the cytosol. 2-acyl-glycerophospho-ethanolamine acyltransferase (n-C16:0) (EC 2.3.1.40), encoded by Paraburkholderia_fungorum_MAG_01__testmultiplegenomes.RAST.CDS.158.
- 2-Acyl-sn-glycero-3-phosphoethanolamine (n-C18:0) + ATP + octadecanoate (n-C18:0) → AMP + phosphatidylethanolamine (dioctadecanoyl, n-C18:0) + Diphosphate in the cytosol. 2-acyl-glycerophospho-ethanolamine acyltransferase (n-C18:0) (EC 2.3.1.40), encoded by Paraburkholderia_fungorum_MAG_01__testmultiplegenomes.RAST.CDS.158.
- 2-Acyl-sn-glycero-3-phosphoethanolamine (n-C18:1) + ATP + octadecenoate (n-C18:1) → AMP + phosphatidylethanolamine (dioctadec-11-enoyl, n-C18:1) + Diphosphate in the cytosol. 2-acyl-glycerophospho-ethanolamine acyltransferase (n-C18:1), encoded by Paraburkholderia_fungorum_MAG_01__testmultiplegenomes.RAST.CDS.158.
- 2-Acyl-sn-glycero-3-phosphoglycerol (n-C16:0) + ATP + Hexadecanoate (n-C16:0) → AMP + Phosphatidylglycerol (dihexadecanoyl, n-C16:0) + Diphosphate in the cytosol. 2-acyl-glycerophospho-glycerol acyltransferase (n-C16:0), encoded by Paraburkholderia_fungorum_MAG_01__testmultiplegenomes.RAST.CDS.158.
- 2-Acyl-sn-glycero-3-phosphoglycerol (n-C16:1) + ATP + Hexadecenoate (n-C16:1) → AMP + Phosphatidylglycerol (dihexadec-9-enoyl, n-C16:1) + Diphosphate in the cytosol. 2-acyl-glycerophospho-glycerol acyltransferase (n-C16:1), encoded by Paraburkholderia_fungorum_MAG_01__testmultiplegenomes.RAST.CDS.158.
- 2-Acyl-sn-glycero-3-phosphoglycerol (n-C18:0) + ATP + octadecanoate (n-C18:0) → AMP + Phosphatidylglycerol (dioctadecanoyl, n-C18:0) + Diphosphate in the cytosol. 2-acyl-glycerophospho-glycerol acyltransferase (n-C18:0), encoded by Paraburkholderia_fungorum_MAG_01__testmultiplegenomes.RAST.CDS.158.
- 2-Acyl-sn-glycero-3-phosphoglycerol (n-C18:1) + ATP + octadecenoate (n-C18:1) → AMP + Phosphatidylglycerol (dioctadec-11-enoyl, n-C18:1) + Diphosphate in the cytosol. 2-acyl-glycerophospho-glycerol acyltransferase (n-C18:1), encoded by Paraburkholderia_fungorum_MAG_01__testmultiplegenomes.RAST.CDS.158.
- Acetyl-CoA + Butanoyl-CoA ⇌ 3-Oxohexanoyl-CoA + Coenzyme A in the cytosol. acetyl-CoA C-acyltransferase (butanoyl-CoA) (r) (EC 2.3.1.16, 2.3.1.9), encoded by (Paraburkholderia_fungorum_MAG_01__testmultiplegenomes.RAST.CDS.2450 or Paraburkholderia_fungorum_MAG_01__testmultiplegenomes.RAST.CDS.1545) or Paraburkholderia_fungorum_MAG_01__testmultiplegenomes.RAST.CDS.1096.
- Acetyl-CoA + Hexanoyl-CoA (n-C6:0CoA) ⇌ 3-Oxooctanoyl-CoA + Coenzyme A in the cytosol. acetyl-CoA C-acyltransferase (hexanoyl-CoA) (r) (EC 2.3.1.9), encoded by (Paraburkholderia_fungorum_MAG_01__testmultiplegenomes.RAST.CDS.1545 or Paraburkholderia_fungorum_MAG_01__testmultiplegenomes.RAST.CDS.2450) or Paraburkholderia_fungorum_MAG_01__testmultiplegenomes.RAST.CDS.1096.
- Acetyl-CoA + Octanoyl-CoA (n-C8:0CoA) ⇌ 3-Oxodecanoyl-CoA + Coenzyme A in the cytosol. acetyl-CoA C-acyltransferase (octanoyl-CoA) (r) (EC 2.3.1.16, 2.3.1.9), encoded by (Paraburkholderia_fungorum_MAG_01__testmultiplegenomes.RAST.CDS.2450 or Paraburkholderia_fungorum_MAG_01__testmultiplegenomes.RAST.CDS.1545) or (Paraburkholderia_fungorum_MAG_01__testmultiplegenomes.RAST.CDS.1545 or Paraburkholderia_fungorum_MAG_01__testmultiplegenomes.RAST.CDS.2450) or Paraburkholderia_fungorum_MAG_01__testmultiplegenomes.RAST.CDS.1096.
- Acetyl-CoA + Decanoyl-CoA (n-C10:0CoA) ⇌ 3-Oxododecanoyl-CoA + Coenzyme A in the cytosol. acetyl-CoA C-acyltransferase (decanoyl-CoA) (r) (EC 2.3.1.9), encoded by (Paraburkholderia_fungorum_MAG_01__testmultiplegenomes.RAST.CDS.1545 or Paraburkholderia_fungorum_MAG_01__testmultiplegenomes.RAST.CDS.2450) or (Paraburkholderia_fungorum_MAG_01__testmultiplegenomes.RAST.CDS.1545 or Paraburkholderia_fungorum_MAG_01__testmultiplegenomes.RAST.CDS.2450) or Paraburkholderia_fungorum_MAG_01__testmultiplegenomes.RAST.CDS.1096.
- Acetyl-CoA + Dodecanoyl-CoA (n-C12:0CoA) ⇌ 3-Oxotetradecanoyl-CoA + Coenzyme A in the cytosol. acetyl-CoA C-acyltransferase (dodecanoyl-CoA) (r) (EC 2.3.1.16, 2.3.1.9), encoded by (Paraburkholderia_fungorum_MAG_01__testmultiplegenomes.RAST.CDS.1545 or Paraburkholderia_fungorum_MAG_01__testmultiplegenomes.RAST.CDS.2450) or (Paraburkholderia_fungorum_MAG_01__testmultiplegenomes.RAST.CDS.1545 or Paraburkholderia_fungorum_MAG_01__testmultiplegenomes.RAST.CDS.2450).
- Acetyl-CoA + Tetradecanoyl-CoA (n-C14:0CoA) ⇌ 3-oxopalmitoyl-CoA(4-) + Coenzyme A in the cytosol. acetyl-CoA C-acyltransferase (tetradecanoyl-CoA) (r) (EC 2.3.1.155, 2.3.1.16, 2.3.1.9), encoded by (Paraburkholderia_fungorum_MAG_01__testmultiplegenomes.RAST.CDS.1545 or Paraburkholderia_fungorum_MAG_01__testmultiplegenomes.RAST.CDS.2450) or Paraburkholderia_fungorum_MAG_01__testmultiplegenomes.RAST.CDS.1096.
- Acetyl-CoA + ATP + Bicarbonate → ADP + proton + Malonyl-CoA + hydrogenphosphate in the cytosol. Acetyl Coenzyme A Carboxylase (EC 6.4.1.2), encoded by Paraburkholderia_fungorum_MAG_01__testmultiplegenomes.RAST.CDS.1935.
- acyl carrier protein + Malonyl-CoA ⇌ Coenzyme A + Malonyl-[acyl-carrier protein] in the cytosol. Malonyl Coenzyme A-Acp Transacylase (EC 2.3.1.-, 2.3.1.0, 2.3.1.39), encoded by (Paraburkholderia_fungorum_MAG_01__testmultiplegenomes.RAST.CDS.1151 or Paraburkholderia_fungorum_MAG_01__testmultiplegenomes.RAST.CDS.1150 or Paraburkholderia_fungorum_MAG_01__testmultiplegenomes.RAST.CDS.487) or Paraburkholderia_fungorum_MAG_01__testmultiplegenomes.RAST.CDS.489.
- acyl carrier protein + Acetyl-CoA ⇌ Acetyl-ACP + Coenzyme A in the cytosol. Acetyl Coenzyme A Acp Transacylase (EC 2.3.1.-, 2.3.1.179, 2.3.1.180), encoded by Paraburkholderia_fungorum_MAG_01__testmultiplegenomes.RAST.CDS.1150 or Paraburkholderia_fungorum_MAG_01__testmultiplegenomes.RAST.CDS.487 or Paraburkholderia_fungorum_MAG_01__testmultiplegenomes.RAST.CDS.1151.